MapMan bin: Carbohydrate metabolism > nucleotide sugar biosynthesis > UDP-N-acetylglucosamine biosynthesis
Species: Setaria italica
Database: MapMan bin assignment (PLAZA 5.0)
Identifier: 3.13.9
Parent bin: Carbohydrate metabolism > nucleotide sugar biosynthesis
Child terms with annotated genes: Carbohydrate metabolism > nucleotide sugar biosynthesis > UDP-N-acetylglucosamine biosynthesis > de novo biosynthesis (7); Carbohydrate metabolism > nucleotide sugar biosynthesis > UDP-N-acetylglucosamine biosynthesis > salvage biosynthesis (2)

Carbohydrate metabolism > nucleotide sugar biosynthesis > UDP-N-acetylglucosamine biosynthesis > de novo biosynthesis (7):
- Seita.8G003700
- Seita.7G310600
- Seita.5G152200
- Seita.2G253300
- Seita.7G235100
- Seita.1G297200
- Seita.6G026800

Carbohydrate metabolism > nucleotide sugar biosynthesis > UDP-N-acetylglucosamine biosynthesis > salvage biosynthesis (2):
- Seita.2G030600
- Seita.6G075400
